LPS core biosynthesis in Echinicola strongylocentroti

Class: Bacterial outer membrane biogenesis. Proteins placed by automatic annotation (unreviewed entries).

Member: lipid IVA 3-deoxy-D-manno-octulosonic acid transferase (EC 2.4.99.12). Genes: DN752_15160 (A0A2Z4ILT6)
  lipid IVA (E. coli) + CMP-3-deoxy-beta-D-manno-octulosonate = alpha-Kdo-(2->6)-lipid IVA (E. coli) + CMP + H(+) [RHEA:28066]
